Organism: Mus musculus (translated from human by orthology)
Evidence: text mining, prediction, high-throughput screens or automatic expansion of pathway diagrams; not curated as such by hand

Text-mined or predicted regulation:
1. Meis3 (Homeobox protein Meis3) induces transcription of [this gene product] [ExTRI; PMID 22399680]
2. [this gene product] ([this gene product]) induces transcription of [this gene product] [ExTRI; PMID 22399680]
3. Transcription factors without a cited paper, each regulates transcription of [this gene product]: Cebpa, Ctcf, E2f4, Ets1, Gata2, Gata3, Hnf4a, Runx1, Sox2 [PAZAR, DoRothEA confidence D]; Kmt2a, Meis1, Pdx1, Spib, Yy1, Znf740 [ReMap, DoRothEA confidence D]

Target: Tshz1
Identifier: Q5DTH5
Protein name: Teashirt homolog 1